Coenzyme F0 biosynthesis in Haloarcula taiwanensis

Class: Cofactor biosynthesis. Proteins placed by automatic annotation (unreviewed entries).

Member: 5-amino-6-(D-ribitylamino)uracil--L-tyrosine 4-hydroxyphenyl transferase (EC 2.5.1.147). Genes: cofH (BVU17_02560, A0A2H4ZVE7)
  5-amino-6-(D-ribitylamino)uracil + L-tyrosine + S-adenosyl-L-methionine = 5-amino-5-(4-hydroxybenzyl)-6-(D-ribitylimino)-5,6-dihydrouracil + 2-iminoacetate + 5'-deoxyadenosine + L-methionine + H(+) [RHEA:55200]
Member: 7,8-didemethyl-8-hydroxy-5-deazariboflavin synthase (EC 4.3.1.32). Genes: cofG (BVU17_02565, A0A2H4ZVE8)
  5-amino-5-(4-hydroxybenzyl)-6-(D-ribitylimino)-5,6-dihydrouracil + S-adenosyl-L-methionine = 7,8-didemethyl-8-hydroxy-5-deazariboflavin + 5'-deoxyadenosine + L-methionine + NH4(+) + H(+) [RHEA:55204]
